Insulin signaling pathway - Dermochelys coriacea (leatherback sea turtle)
KEGG pathway dcc04910
Organism: Dermochelys coriacea (leatherback sea turtle) (Eukaryotes > Animals > Reptiles > Testudines)
Derived from the reference map by orthology, which does not show that the pathway is active here.
Class: Organismal Systems > Endocrine system

[Interactions and regulation (reference wiring, genes placed by orthology)]
- SORBS1 binds FLOT1/FLOT2.
- RAPGEF1 binds CBL/CBLC/CBLB.
- RAPGEF1 activates RHOQ.
- CRKL/CRK activates RHOQ.
- EXOC7 binds RHOQ.
- EXOC7 acts indirectly on SLC2A4.
- SLC2A4 is linked to D-Glucose (relation type not given).
- TRIP10 binds RHOQ.
- TRIP10 acts indirectly on SLC2A4.
- SOCS1 group (SOCS1, SOCS2, SOCS3, SOCS4, 119846203 [SOCS2], 119847228 [SOCS3]) inhibits INSR by dephosphorylation.
- INSR activates SH2B2, CBL/CBLC/CBLB, SHC1 group (SHC1, SHC2, SHC3, SHC4) and IRS1/IRS2/IRS4 by phosphorylation.
- SH2B2 activates and inhibits CBL/CBLC/CBLB.
- IRS1/IRS2/IRS4 activates GRB2 and PIK3CD group (PIK3CD, PIK3CA, PIK3CB, PIK3R2, PIK3R1, 119859766 [PIK3R1_2_3]).
- PIK3CD group activates PRKCZ/PRKCI, PDPK1 and the complex of RPTOR + MTOR via Phosphatidylinositol-3,4,5-trisphosphate.
- PRKCZ/PRKCI indirectly activates SLC2A4.
- PRKCZ/PRKCI acts indirectly on SREBF1.
- SREBF1 indirectly activates ACACA/ACACB, FASN, PKLR and HKDC1 group (HKDC1, HK3, GCK, 119848696 [HK], 119858292 [HK]).
- PDPK1 activates AKT2/AKT3/AKT1 and RPS6KB1/RPS6KB2 by phosphorylation.
- PDPK1 activates PRKCZ/PRKCI by phosphorylation.
- AKT2/AKT3/AKT1 activates PDE3B and the complex of RPTOR + MTOR by phosphorylation.
- AKT2/AKT3/AKT1 inhibits FOXO1, GSK3B and TSC2 by phosphorylation.
- AKT2/AKT3/AKT1 acts indirectly on PPP1CC group (PPP1CC, PPP1CB, PPP1CA, PPP1R3E, PPP1R3D, PPP1R3B, PPP1R3A, PPP1R3C, 119848683 [PPP1R3]) and SLC2A4.
- GSK3B inhibits GYS1/GYS2 by phosphorylation.
- GYS1/GYS2 activates Starch.
- FOXO1 dissociates from PPARGC1A.
- FOXO1 induces expression of G6PC3 group (G6PC3, G6PC2, 119848915 [G6PC], 119849051 [G6PC]), FBP1/119856419 [FBP] and PCK1.
- PPP1CC group inhibits PHKG1 group (PHKG1, PHKG2, CALML6, CALM3, CALM2, CALM1, CALML4, PHKB, PHKA1, PHKA2, 119859452 [CALM]) by dephosphorylation.
- PPP1CC group activates GYS1/GYS2 by dephosphorylation.
- PHKG1 group activates PYGB/PYGL/PYGM by phosphorylation.
- PYGB/PYGL/PYGM inhibits Starch.
- PDE3B inhibits 3',5'-Cyclic AMP.
- 3',5'-Cyclic AMP activates PRKACB group (PRKACB, PRKAR1A, PRKAR2B, PRKAR2A, PRKAR1B, 119845780 [PKA], 119845833 [PKA], 119845878 [PKA]).
- PRKACB group activates LIPE by phosphorylation.
- The complex of RPTOR + MTOR activates RPS6KB1/RPS6KB2 by phosphorylation.
- The complex of RPTOR + MTOR inhibits 119848811 [EIF4EBP1] by phosphorylation.
- 119848811 [EIF4EBP1] inhibits EIF4E/EIF4E1B/EIF4E2.
- RPS6KB1/RPS6KB2 activates RPS6.
- GRB2 activates SOS1/SOS2.
- SOS1/SOS2 activates HRAS group (HRAS, KRAS, NRAS, 119847080 [KRAS]).
- HRAS group activates BRAF/RAF1/ARAF.
- BRAF/RAF1/ARAF activates MAP2K1/MAP2K2 by phosphorylation.
- MAP2K1/MAP2K2 activates MAPK1/119857894 [ERK] by phosphorylation.
- MAPK1/119857894 [ERK] activates MKNK2/MKNK1 and ELK1 by phosphorylation.
- MKNK2/MKNK1 activates EIF4E/EIF4E1B/EIF4E2 by phosphorylation.
- SHC1 group activates GRB2.
- PTPN1 inhibits INSR and IRS1/IRS2/IRS4 by dephosphorylation.
- INPPL1/119861278 [SHIP2] inhibits Phosphatidylinositol-3,4,5-trisphosphate.
- INPP5A inhibits Phosphatidylinositol-3,4,5-trisphosphate.
- PRKAA1 group (PRKAA1, PRKAA2, PRKAB1, PRKAB2, PRKAG1, PRKAG2, PRKAG3) inhibits ACACA/ACACB by phosphorylation.
- 119857525 [INS] activates INSR.
- MAPK10/MAPK8/MAPK9 inhibits IRS1/IRS2/IRS4 by phosphorylation.
- IKBKB inhibits IRS1/IRS2/IRS4 by phosphorylation.
- PTPRF inhibits INSR and IRS1/IRS2/IRS4 by dephosphorylation.
- PTPRF acts indirectly on SHC1 group.
- The complex of TSC2 + TSC1 inhibits RHEB.
- RHEB activates the complex of RPTOR + MTOR.

[Genes]
- FASN (119842806): fatty acid synthase [K00665; EC 2.3.1.85]
- PYGB (119853018): glycogen phosphorylase, brain form [K00688; EC 2.4.1.1]
- PYGL (119856920): glycogen phosphorylase, liver form isoform X1 [K00688; EC 2.4.1.1]
- PYGM (119858484): glycogen phosphorylase, muscle form [K00688; EC 2.4.1.1]
- GYS1 (119847073): glycogen [starch] synthase, muscle [K00693; EC 2.4.1.11]
- GYS2 (119849820): glycogen [starch] synthase, liver [K00693; EC 2.4.1.11]
- 119848696: hexokinase-2 isoform X1 [K00844; EC 2.7.1.1]
- 119858292: hexokinase-1 [K00844; EC 2.7.1.1]
- HKDC1 (119858293): hexokinase HKDC1 isoform X1 [K00844; EC 2.7.1.1]
- HK3 (119860045): hexokinase-3 isoform X3 [K00844; EC 2.7.1.1]
- PHKG1 (119844600): phosphorylase b kinase gamma catalytic chain, skeletal muscle/heart isoform [K00871; EC 2.7.11.19]
- PHKG2 (119856532): phosphorylase b kinase gamma catalytic chain, liver/testis isoform isoform X3 [K00871; EC 2.7.11.19]
- PIK3CD (119845209): phosphatidylinositol 4,5-bisphosphate 3-kinase catalytic subunit delta isoform isoform X1 [K00922; EC 2.7.1.153]
- PIK3CA (119861084): phosphatidylinositol 4,5-bisphosphate 3-kinase catalytic subunit alpha isoform isoform X1 [K00922; EC 2.7.1.153]
- PIK3CB (119861295): phosphatidylinositol 4,5-bisphosphate 3-kinase catalytic subunit beta isoform isoform X1 [K00922; EC 2.7.1.153]
- 119848915: glucose-6-phosphatase catalytic subunit 1-like [K01084; EC 3.1.3.9]
- 119849051: glucose-6-phosphatase catalytic subunit 1-like isoform X1 [K01084; EC 3.1.3.9]
- G6PC3 (119849112): glucose-6-phosphatase 3 isoform X1 [K01084; EC 3.1.3.9]
- G6PC2 (119863388): glucose-6-phosphatase 2 [K01084; EC 3.1.3.9]
- INPP5A (119858503): inositol polyphosphate-5-phosphatase A isoform X1 [K01106; EC 3.1.3.56]
- PCK1 (119841991): phosphoenolpyruvate carboxykinase, cytosolic [GTP] [K01596; EC 4.1.1.32]
- ACACB (119843568): LOW QUALITY PROTEIN: acetyl-CoA carboxylase 2 [K01946; EC 6.4.1.2, 6.3.4.14, 2.1.3.15]
- CALML6 (119845202): calmodulin-like protein 6 [K02183]
- CALM3 (119847248): calmodulin-3 [K02183]
- CALM2 (119853029): calmodulin-2 [K02183]
- CALM1 (119857041): calmodulin-1 [K02183]
- 119859452: calmodulin-1-like [K02183]
- CALML4 (119862923): calmodulin-like protein 4 [K02183]
- PIK3R2 (119848340): phosphatidylinositol 3-kinase regulatory subunit beta isoform X1 [K02649]
- PIK3R1 (119855572): phosphatidylinositol 3-kinase regulatory subunit alpha isoform X1 [K02649]
- 119859766: phosphoinositide-3-kinase regulatory subunit alpha/beta/delta [K02649]
- HRAS (119857099): GTPase HRas [K02833]
- RPS6 (119855393): small subunit ribosomal protein S6e [K02991]
- GSK3B (119853584): glycogen synthase kinase-3 beta isoform X1 [K03083; EC 2.7.11.26]
- SOS1 (119853924): son of sevenless homolog 1 isoform X1 [K03099]
- SOS2 (119857021): son of sevenless homolog 2 isoform X1 [K03099]
- EIF4E (119854467): translation initiation factor 4E [K03259]
- EIF4E1B (119860780): translation initiation factor 4E [K03259]
- EIF4E2 (119861358): translation initiation factor 4E [K03259]
- 119856419: fructose-1,6-bisphosphatase isozyme 2 [K03841; EC 3.1.3.11]
- FBP1 (119856420): fructose-1,6-bisphosphatase 1 [K03841; EC 3.1.3.11]
- 119845780: cAMP-dependent protein kinase catalytic subunit alpha-like [K04345; EC 2.7.11.11]
- 119845833: LOW QUALITY PROTEIN: cAMP-dependent protein kinase catalytic subunit alpha-like [K04345; EC 2.7.11.11]
- 119845878: cAMP-dependent protein kinase catalytic subunit alpha isoform X1 [K04345; EC 2.7.11.11]
- PRKACB (119860147): cAMP-dependent protein kinase catalytic subunit beta isoform X1 [K04345; EC 2.7.11.11]
- GRB2 (119842878): growth factor receptor-bound protein 2 isoform X1 [K04364]
- BRAF (119849953): serine/threonine-protein kinase B-raf isoform X3 [K04365; EC 2.7.11.1]
- RAF1 (119858193): RAF proto-oncogene serine/threonine-protein kinase isoform X1 [K04366; EC 2.7.11.1]
- MAP2K1 (119862496): dual specificity mitogen-activated protein kinase kinase 1 isoform X1 [K04368; EC 2.7.12.2]
- MAP2K2 (119848307): dual specificity mitogen-activated protein kinase kinase 2 [K04369; EC 2.7.12.2]
- MAPK1 (119843641): LOW QUALITY PROTEIN: mitogen-activated protein kinase 1 [K04371; EC 2.7.11.24]
- 119857894: mitogen-activated protein kinase 1-like [K04371; EC 2.7.11.24]
- MKNK2 (119848224): MAP kinase-interacting serine/threonine-protein kinase 2 [K04372; EC 2.7.11.1]
- MKNK1 (119860092): MAP kinase-interacting serine/threonine-protein kinase 1 isoform X1 [K04372; EC 2.7.11.1]
- ELK1 (119847159): ETS domain-containing protein Elk-1 isoform X1 [K04375]
- CRKL (119843596): LOW QUALITY PROTEIN: crk-like protein [K04438]
- CRK (119844496): adapter molecule crk isoform X1 [K04438]
- MAPK10 (119854416): mitogen-activated protein kinase 10 isoform X6 [K04440; EC 2.7.11.24]
- MAPK8 (119858546): mitogen-activated protein kinase 8 isoform X1 [K04440; EC 2.7.11.24]
- MAPK9 (119859742): mitogen-activated protein kinase 9 isoform X2 [K04440; EC 2.7.11.24]
- AKT2 (119847363): RAC-beta serine/threonine-protein kinase [K04456; EC 2.7.11.1]
- AKT3 (119853376): RAC-gamma serine/threonine-protein kinase isoform X1 [K04456; EC 2.7.11.1]
- AKT1 (119856834): RAC-alpha serine/threonine-protein kinase isoform X1 [K04456; EC 2.7.11.1]
- 119857525: insulin-like [K04526]
- INSR (119848198): LOW QUALITY PROTEIN: insulin receptor [K04527; EC 2.7.10.1]
- RPS6KB1 (119844714): ribosomal protein S6 kinase beta-1 isoform X1 [K04688; EC 2.7.11.1]
- RPS6KB2 (119857548): ribosomal protein S6 kinase beta-2 isoform X1 [K04688; EC 2.7.11.1]
- SOCS1 (119862532): suppressor of cytokine signaling 1 [K04694]
- 119846203: suppressor of cytokine signaling 2-like [K04695]
- SOCS2 (119849830): suppressor of cytokine signaling 2 [K04695]
- SOCS3 (119842904): suppressor of cytokine signaling 3 [K04696]
- 119847228: suppressor of cytokine signaling 3-like [K04696]
- SOCS4 (119857675): LOW QUALITY PROTEIN: suppressor of cytokine signaling 4 [K04697]
- CBL (119846645): E3 ubiquitin-protein ligase CBL [K04707; EC 2.3.2.27]
- CBLC (119848059): LOW QUALITY PROTEIN: E3 ubiquitin-protein ligase CBL-C [K04707; EC 2.3.2.27]
- PRKAR1A (119842717): cAMP-dependent protein kinase regulator [K04739]
- PRKAR2B (119851171): cAMP-dependent protein kinase regulator [K04739]
- PRKAR2A (119858831): cAMP-dependent protein kinase regulator [K04739]
- PRKAR1B (119862477): cAMP-dependent protein kinase regulator [K04739]
- PTPRF (119859942): receptor-type tyrosine-protein phosphatase F isoform X1 [K05695; EC 3.1.3.48]
- PTPN1 (119841549): tyrosine-protein phosphatase non-receptor type 1 isoform X1 [K05696; EC 3.1.3.48]
- PRKCI (119861159): protein kinase C iota type isoform X1 [K06069; EC 2.7.11.13]
- SORBS1 (119858570): sorbin and SH3 domain containing protein 1 [K06086]
- PPP1CC (119843648): serine/threonine-protein phosphatase PP1-gamma catalytic subunit [K06269; EC 3.1.3.16]
- PPP1CB (119853202): serine/threonine-protein phosphatase PP1-beta catalytic subunit isoform X1 [K06269; EC 3.1.3.16]
- PPP1CA (119857354): serine/threonine-protein phosphatase PP1-alpha catalytic subunit [K06269; EC 3.1.3.16]
- PDPK1 (119863008): 3-phosphoinositide-dependent protein kinase 1 isoform X3 [K06276; EC 2.7.11.1]
- RAPGEF1 (119844178): Rap guanine nucleotide exchange factor 1 [K06277]
- SHC1 (119847945): SHC-transforming protein 1 [K06279]
- IRS2 (119849243): insulin receptor substrate 2 [K07187]
- IRS4 (119861304): insulin receptor substrate 2 [K07187]
- LIPE (119847955): hormone-sensitive lipase [K07188; EC 3.1.1.79]
- PPP1R3E (119842076): protein phosphatase 1 regulatory subunit 3A/B/C/D/E [K07189]
- PPP1R3D (119842292): protein phosphatase 1 regulatory subunit 3A/B/C/D/E [K07189]
- 119848683: protein phosphatase 1 regulatory subunit 3A/B/C/D/E [K07189]
- PPP1R3B (119855118): protein phosphatase 1 regulatory subunit 3A/B/C/D/E [K07189]
- PPP1R3A (119855452): protein phosphatase 1 regulatory subunit 3A/B/C/D/E [K07189]
- PPP1R3C (119858782): protein phosphatase 1 regulatory subunit 3A/B/C/D/E [K07189]
- PHKB (119841300): phosphorylase kinase alpha/beta subunit [K07190]
- PHKA1 (119861447): phosphorylase kinase alpha/beta subunit [K07190]
- PHKA2 (119862103): phosphorylase kinase alpha/beta subunit [K07190]
- SLC2A4 (119849329): MFS transporter, SP family, solute carrier family 2 (facilitated glucose transporter), member 4 [K07191]
- FLOT1 (119843171): flotillin-1 isoform X1 [K07192]
- FLOT2 (119844807): flotillin-2 isoform X3 [K07192]
- SH2B2 (119844467): SH2B adapter protein 2 [K07193]
- RHOQ (119852764): Ras homolog gene family, member Q [K07194]
- EXOC7 (119842700): exocyst complex component 7 isoform X3 [K07195]
- TRIP10 (119845631): thyroid hormone receptor interactor 10 [K07196]
- SREBF1 (119862886): LOW QUALITY PROTEIN: sterol regulatory element-binding protein 1 [K07197]
- PRKAA1 (119855791): 5'-AMP-activated protein kinase catalytic subunit alpha-1 isoform X1 [K07198; EC 2.7.11.31]
- PRKAA2 (119860739): 5'-AMP-activated protein kinase catalytic subunit alpha-2 [K07198; EC 2.7.11.31]
- PRKAB1 (119843979): 5'-AMP-activated protein kinase, regulatory beta subunit [K07199]
- PRKAB2 (119860646): 5'-AMP-activated protein kinase, regulatory beta subunit [K07199]
- PRKAG1 (119845772): 5'-AMP-activated protein kinase, regulatory gamma subunit [K07200]
- PRKAG2 (119850745): 5'-AMP-activated protein kinase, regulatory gamma subunit [K07200]
- PRKAG3 (119863429): 5'-AMP-activated protein kinase, regulatory gamma subunit [K07200]
- FOXO1 (119854489): forkhead box protein O1 [K07201]
- PPARGC1A (119855311): alpha peroxisome proliferator-activated receptor gamma coactivator 1-alpha [K07202]
- MTOR (119845156): serine/threonine-protein kinase mTOR isoform X3 [K07203; EC 2.7.11.1]
- RPTOR (119842739): regulatory associated protein of mTOR [K07204]
- 119848811: eukaryotic translation initiation factor 4E binding protein 1 [K07205]
- TSC1 (119844105): hamartin isoform X2 [K07206]
- TSC2 (119862521): tuberin isoform X3 [K07207]
- RHEB (119851344): GTP-binding protein Rheb isoform X1 [K07208]
- IKBKB (119848740): inhibitor of nuclear factor kappa-B kinase subunit beta isoform X3 [K07209; EC 2.7.11.10]
- 119847080: GTPase HRas-like [K07827]
- KRAS (119854719): GTPase KRas isoform X1 [K07827]
- NRAS (119846218): GTPase NRas [K07828]
- ARAF (119847238): serine/threonine-protein kinase A-Raf [K08845; EC 2.7.11.1]
- ACACA (119844698): acetyl-CoA carboxylase 1 isoform X3 [K11262; EC 6.4.1.2, 6.3.4.14, 2.1.3.15]
- PKLR (119847784): LOW QUALITY PROTEIN: pyruvate kinase PKLR [K12406; EC 2.7.1.40]
- GCK (119848667): hexokinase-4 isoform X2 [K12407; EC 2.7.1.2]
- PDE3B (119857154): cGMP-inhibited 3',5'-cyclic phosphodiesterase B [K13296; EC 3.1.4.17]
- INPPL1 (119857853): LOW QUALITY PROTEIN: phosphatidylinositol 3,4,5-trisphosphate 5-phosphatase 2 [K15909; EC 3.1.3.86]
- 119861278: phosphatidylinositol 3,4,5-trisphosphate 5-phosphatase 2-like isoform X1 [K15909; EC 3.1.3.86]
- IRS1 (119861884): insulin receptor substrate 1 [K16172]
- SHC2 (119848306): SHC-transforming protein 2 [K17447]
- SHC3 (119856341): SHC-transforming protein 3 [K17448]
- SHC4 (119862189): SHC-transforming protein 4 [K17449]
- TBC1D4 (119850084): TBC1 domain family member 4 [K17902]
- PRKCZ (119844928): protein kinase C zeta type isoform X1 [K18952; EC 2.7.11.13]
- CBLB (119858421): E3 ubiquitin-protein ligase CBL-B isoform X1 [K22517; EC 2.3.2.27]
